Cysteine and methionine metabolism - Draconibacterium orientale
KEGG pathway dori00270
Organism: Draconibacterium orientale (Prokaryotes > Bacteria > Bacteroidota > Draconibacterium)
Projected from a reference pathway through KEGG orthologs, so not all of it need apply to this organism.
Class: Metabolism > Amino acid metabolism

## Cysteine biosynthesis, serine => cysteine (module M00021, complete in this genome)
(1) L-Serine <=> O-Acetyl-L-serine. L-Serine + Acetyl-CoA <=> O-Acetyl-L-serine + CoA (R00586, EC 2.3.1.30). Catalysed by serine O-acetyltransferase: FH5T_17685.
(2) O-Acetyl-L-serine + Hydrogen sulfide => L-Cysteine. O-Acetyl-L-serine + Hydrogen sulfide <=> L-Cysteine + Acetate (R00897, EC 2.5.1.47). Catalysed by cysteine synthase: FH5T_05200.

## Methionine biosynthesis, aspartate => homoserine => methionine (module M00017, partly present)
(1) L-Aspartate => 4-Phospho-L-aspartate. ATP + L-Aspartate <=> ADP + 4-Phospho-L-aspartate (R00480, EC 2.7.2.4). Catalysed by aspartate kinase: FH5T_10910, FH5T_11115; bifunctional aspartokinase / homoserine dehydrogenase 1: FH5T_13800, FH5T_19750.
(2) 4-Phospho-L-aspartate => L-Aspartate 4-semialdehyde. L-Aspartate 4-semialdehyde + Orthophosphate + NADP+ <=> 4-Phospho-L-aspartate + NADPH + H+ (R02291, EC 1.2.1.11). Catalysed by aspartate-semialdehyde dehydrogenase: FH5T_11005.
(3) L-Aspartate 4-semialdehyde <=> L-Homoserine. L-Homoserine + NAD+ <=> L-Aspartate 4-semialdehyde + NADH + H+ (R01773, EC 1.1.1.3). Catalysed by bifunctional aspartokinase / homoserine dehydrogenase 1: FH5T_13800, FH5T_19750. Alternatively: L-Homoserine + NADP+ <=> L-Aspartate 4-semialdehyde + NADPH + H+ (R01775, EC 1.1.1.3). Catalysed by bifunctional aspartokinase / homoserine dehydrogenase 1: FH5T_13800, FH5T_19750.
(4) L-Homoserine <=> O-Succinyl-L-homoserine. Succinyl-CoA + L-Homoserine <=> CoA + O-Succinyl-L-homoserine (R01777, EC 2.3.1.46). Catalysed by homoserine O-succinyltransferase/O-acetyltransferase: FH5T_19735.
(5) O-Succinyl-L-homoserine => L-Cystathionine. Reaction R03260. No gene is listed for this step.
(6) From the product of step 3: L-Homoserine => O-Phospho-L-homoserine. Reaction R01771. No gene is listed for this step.
(7) O-Phospho-L-homoserine => L-Cystathionine. Reaction R13363. No gene is listed for this step.
(8) L-Cystathionine => L-Homocysteine. L-Cystathionine + H2O <=> L-Homocysteine + Ammonia + Pyruvate (R01286, EC 4.4.1.13). Catalysed by cysteine-S-conjugate beta-lyase: FH5T_10355.
(9) L-Homocysteine => L-Methionine. 5-Methyltetrahydrofolate + L-Homocysteine <=> Tetrahydrofolate + L-Methionine (R00946, EC 2.1.1.13). Catalysed by 5-methyltetrahydrofolate--homocysteine methyltransferase: FH5T_06675.

## Methionine degradation (module M00035, partly present)
(1) L-Methionine => S-Adenosyl-L-methionine. Orthophosphate + Diphosphate + S-Adenosyl-L-methionine <=> ATP + L-Methionine + H2O (R00177, EC 2.5.1.6). Catalysed by S-adenosylmethionine synthetase: FH5T_07350.
(2) S-Adenosyl-L-methionine => S-Adenosyl-L-homocysteine. Reaction R04858. No gene is listed for this step.
(3) S-Adenosyl-L-homocysteine => L-Homocysteine. S-Adenosyl-L-homocysteine + H2O <=> Adenosine + L-Homocysteine (R00192, EC 3.13.2.1). Catalysed by adenosylhomocysteinase: FH5T_04865.
(4) L-Serine + L-Homocysteine => L-Cystathionine. Reaction R01290. No gene is listed for this step.

## Further reactions
* 5'-Methylthioadenosine => S-Methyl-5-thio-D-ribose 1-phosphate. 5'-Methylthioadenosine + Orthophosphate <=> Adenine + S-Methyl-5-thio-D-ribose 1-phosphate (R01402, EC 2.4.2.28). Catalysed by 5'-methylthioadenosine phosphorylase: FH5T_06205; purine-nucleoside/S-methyl-5'-thioadenosine phosphorylase / adenosine deaminase: FH5T_07420.
* S-Methyl-5-thio-D-ribose 1-phosphate <=> S-Methyl-5-thio-D-ribulose 1-phosphate (R04420, EC 5.3.1.23). Catalysed by methylthioribose-1-phosphate isomerase: FH5T_06210.
* Methanethiol => L-Methionine. O-Acetyl-L-homoserine + Methanethiol <=> L-Methionine + Acetate (R00651, EC 2.5.1.49). Catalysed by O-acetylhomoserine (thiol)-lyase: FH5T_06815, FH5T_19740.
* L-Aspartate 4-semialdehyde => L-Homocysteine. Hydrogen sulfide + L-Aspartate 4-semialdehyde + 2 Reduced ferredoxin + 2 H+ <=> L-Homocysteine + H2O + 2 Oxidized ferredoxin (R12505, EC 2.8.1.16). Catalysed by L-aspartate semialdehyde sulfurtransferase: FH5T_06660; L-aspartate semialdehyde sulfurtransferase ferredoxin: FH5T_06665.
* L-Homoserine => O-Acetyl-L-homoserine. Acetyl-CoA + L-Homoserine <=> CoA + O-Acetyl-L-homoserine (R01776, EC 2.3.1.31). Catalysed by homoserine O-succinyltransferase/O-acetyltransferase: FH5T_19735.
* O-Acetyl-L-homoserine => L-Homocysteine. O-Acetyl-L-homoserine + Hydrogen sulfide <=> L-Homocysteine + Acetate (R01287, EC 2.5.1.49). Catalysed by O-acetylhomoserine (thiol)-lyase: FH5T_06815, FH5T_19740.
* O-Acetyl-L-homoserine => L-Homocysteine. O-Acetyl-L-homoserine + Thiosulfate + Thioredoxin + H+ <=> L-Homocysteine + Sulfite + Thioredoxin disulfide + Acetate (R02026). Catalysed by O-acetylhomoserine (thiol)-lyase: FH5T_06815, FH5T_19740.
* 2-Oxobutanoate <=> (S)-2-Aminobutanoate. (S)-2-Aminobutanoate + 2-Oxoglutarate <=> 2-Oxobutanoate + L-Glutamate (R10991, EC 2.6.1.42). Catalysed by branched-chain amino acid aminotransferase: FH5T_07995, FH5T_22000.
* L-Cysteine <=> Pyruvate. L-Cysteine + H2O <=> Hydrogen sulfide + Pyruvate + Ammonia (R00782, EC 4.4.1.13). Catalysed by cysteine-S-conjugate beta-lyase: FH5T_10355.
* 3-Sulfino-L-alanine => 3-Sulfinylpyruvate. 3-Sulfino-L-alanine + 2-Oxoglutarate <=> 3-Sulfinylpyruvate + L-Glutamate (R02619, EC 2.6.1.1). Catalysed by aspartate aminotransferase: FH5T_04780.
* L-Cysteine <=> Mercaptopyruvate. L-Cysteine + 2-Oxoglutarate <=> Mercaptopyruvate + Glutamate (R00896, EC 2.6.1.1). Catalysed by aspartate aminotransferase: FH5T_04780.
* L-Cysteate <=> 3-Sulfopyruvate. L-Cysteate + 2-Oxoglutarate <=> 3-Sulfopyruvate + L-Glutamate (R02433, EC 2.6.1.1). Catalysed by aspartate aminotransferase: FH5T_04780.
* L-Cystine => Thiocysteine. L-Cystine + H2O <=> Pyruvate + Ammonia + Thiocysteine (R02408, EC 4.4.1.13). Catalysed by cysteine-S-conjugate beta-lyase: FH5T_10355.
* L-Serine => Dehydroalanine. L-Serine <=> Dehydroalanine + H2O (R00590, EC 4.3.1.17). Catalysed by L-serine dehydratase: FH5T_19575.
* O-Phospho-L-serine <=> 3-Phosphonooxypyruvate. O-Phospho-L-serine + 2-Oxoglutarate <=> 3-Phosphonooxypyruvate + L-Glutamate (R04173, EC 2.6.1.52). Catalysed by phosphoserine aminotransferase: FH5T_12220.
* 3-Phosphonooxypyruvate <=> 3-Phospho-D-glycerate. 3-Phospho-D-glycerate + NAD+ <=> 3-Phosphonooxypyruvate + NADH + H+ (R01513, EC 1.1.1.95). Catalysed by D-3-phosphoglycerate dehydrogenase / 2-oxoglutarate reductase: FH5T_12225, FH5T_12625.
* O-Phospho-L-serine => L-Cysteine. O-Phospho-L-serine + Hydrogen sulfide <=> L-Cysteine + Orthophosphate (R07274, EC 2.5.1.47). Catalysed by cysteine synthase: FH5T_05200.
* L-Methionine S-oxide => L-Methionine. L-Methionine + Thioredoxin disulfide + H2O <=> L-Methionine S-oxide + Thioredoxin (R02025, EC 1.8.4.14). Catalysed by L-methionine (R)-S-oxide reductase: FH5T_16830.
* (2R)-3-Sulfolactate <=> 3-Sulfopyruvate. (2R)-3-Sulfolactate + NAD+ <=> 3-Sulfopyruvate + NADH + H+ (R07136, EC 1.1.1.37). Catalysed by malate dehydrogenase: FH5T_10725.

## Modules complete in this genome
* Cysteine biosynthesis, serine => cysteine (M00021)
